MapMan bin: Nutrient uptake > sulfur assimilation > sulfate assimilation > (phospho)adenosine phosphosulfate reductase (APR)
Species: Aquilegia oxysepala
Database: MapMan bin assignment (PLAZA 5.0)
Identifier: 25.2.1.3
Parent bin: Nutrient uptake > sulfur assimilation > sulfate assimilation

Genes assigned to this bin (3):
- Aqoxy1G03596
- Aqoxy1G02091
- Aqoxy5G04093
